Acetyl-CoA biosynthesis in Homoserinimonas aerilata

Class: Metabolic intermediate biosynthesis. Proteins placed by automatic annotation (unreviewed entries).

Sub-pathway: acetyl-CoA from acetate
Step 1 of 2: acetate kinase (EC 2.7.2.1). Genes: ackA (FB562_1872, A0A542YL05)
  acetate + ATP = acetyl phosphate + ADP [RHEA:11352]
Step 2 of 2: phosphate acetyltransferase (EC 2.3.1.8). Genes: FB562_1873 (A0A542YKZ9)
  acetyl-CoA + phosphate = acetyl phosphate + CoA [RHEA:19521]
